MapMan bin: Multi-process regulation > Programmed Cell Death (PCD) system > regulatory protein (ILP)
Species: Manihot esculenta
Database: MapMan bin assignment (MapMan store resource 540)
Identifier: 27.2.8
Parent bin: Multi-process regulation > Programmed Cell Death (PCD) system

Genes assigned to this bin (3):
- LOC110604723 (uncharacterized LOC110604723)
- manes.15g124700
- LOC110624756 (uncharacterized LOC110624756)
